A KEGG organism pathway
Organism: Pseudomonas orientalis (Prokaryotes > Bacteria > other Gammaproteobacteria > Pseudomonas)
The steps and any description are KEGG's general ones. This genome's genes are matched to them by orthology.
Only part of this genome's gene assignments is listed here.

Genes:
* BOP93_18975: DNA ligase (NAD(+)) LigA [K01972; EC 6.5.1.2]
* BOP93_24310: DNA ligase B [K01972; EC 6.5.1.2]
* BOP93_00390: DNA polymerase I [K02335; EC 2.7.7.7]
* BOP93_24700: DNA-formamidopyrimidine glycosylase [K10563; EC 3.2.2.23, 4.2.99.18]

Name of this pathway: Base excision repair - Pseudomonas orientalis
KEGG pathway poi03410
Class: Genetic Information Processing > Replication and repair
